Phenazine biosynthesis - Cupriavidus sp. USMAHM13
KEGG pathway ccup00405
Organism: Cupriavidus sp. USMAHM13 (Prokaryotes > Bacteria > Betaproteobacteria > Cupriavidus)
Genes are placed on KEGG's reference pathway by orthology. The organism may not use every step.
Class: Metabolism > Biosynthesis of other secondary metabolites

Reactions
- 5-Methylphenazine-1-carboxylate => Pyocyanine. 5-Methylphenazine-1-carboxylate + NADH + Oxygen <=> Pyocyanine + NAD+ + CO2 + H2O (R11346, EC 1.14.13.218). Catalysed by 5-methylphenazine-1-carboxylate 1-monooxygenase: BKK81_05525, BKK81_20090.
- Chorismate => Anthranilate. Chorismate + L-Glutamine <=> Anthranilate + Pyruvate + L-Glutamate (R00986, EC 4.1.3.27). Catalysed by anthranilate synthase component I: BKK81_17925; anthranilate synthase component II: BKK81_17930.
- Phenazine-1-carboxylate => 1-Hydroxyphenazine. Phenazine-1-carboxylate + NADH + Oxygen + H+ <=> 1-Hydroxyphenazine + NAD+ + CO2 + H2O (R11578, EC 1.14.13.218). Catalysed by 5-methylphenazine-1-carboxylate 1-monooxygenase: BKK81_05525, BKK81_20090.
